Tryptophan metabolism in Dorea longicatena ERR1204063
Subsystem of AGORA2 Dorea longicatena ERR1204063, a genome-scale metabolic model of Dorea longicatena ERR1204063, version 2.01. It holds 5 reactions and 2 genes.

- chorismate + L-glutamine -> anthranilate + L-glutamate + proton + Pyruvate in the cytosol. anthranilate synthase (EC 4.1.3.27), encoded by ERR1204063.contigs.RAST.CDS.2847 and unknown gene.
- chorismate + Ammonium -> anthranilate + Water + proton + Pyruvate in the cytosol. anthranilate synthase 2 (EC 4.1.3.27), encoded by ERR1204063.contigs.RAST.CDS.2847 and unknown gene.
- C-(3-Indolyl)-glycerol 3-phosphate + L-serine -> Glyceraldehyde 3-phosphate + Water + L-tryptophan in the cytosol. tryptophan synthase (indoleglycerol phosphate) (EC 4.2.1.20), encoded by unknown gene and ERR1204063.contigs.RAST.CDS.2846.
- C-(3-Indolyl)-glycerol 3-phosphate <-> Glyceraldehyde 3-phosphate + Indole in the cytosol. (1S,2R)-1-C-(indol-3-yl)glycerol 3-phosphate (EC 4.2.1.20), encoded by unknown gene and ERR1204063.contigs.RAST.CDS.2846.
- Indole + L-serine -> Water + L-tryptophan in the cytosol. tryptophan synthase (indole) (EC 4.2.1.122, 4.2.1.20), encoded by unknown gene and ERR1204063.contigs.RAST.CDS.2846.